Galactose metabolism in Anaeromyces robustus

Class: Carbohydrate metabolism. Proteins placed by automatic annotation (unreviewed entries).

Member: galactokinase (EC 2.7.1.6). Genes: BCR32DRAFT_324234 (A0A1Y1XQ60)
  alpha-D-galactose + ATP = alpha-D-galactose 1-phosphate + ADP + H(+) [RHEA:13553]
Member: galactokinase (EC 2.7.1.6); UDP-glucose--hexose-1-phosphate uridylyltransferase (EC 2.7.7.12). Genes: BCR32DRAFT_102012 (A0A1Y1XQ67)
  alpha-D-galactose + ATP = alpha-D-galactose 1-phosphate + ADP + H(+) [RHEA:13553]
  alpha-D-galactose 1-phosphate + UDP-alpha-D-glucose = alpha-D-glucose 1-phosphate + UDP-alpha-D-galactose [RHEA:13989]
Member: UDP-glucose 4-epimerase (EC 5.1.3.2). Genes: BCR32DRAFT_24482 (A0A1Y1X342), BCR32DRAFT_140319 (A0A1Y1XEU9)
  UDP-alpha-D-glucose = UDP-alpha-D-galactose [RHEA:22168]
